One subsystem of EMBL GEMs Methylocystis bryophila S285, a genome-scale metabolic model of Methylocystis bryophila S285: 15 reactions and 18 genes.
The model file names no subsystems; reactions are grouped by the subsystem or pathway that their identifiers have in BiGG, VMH, KEGG or MetaCyc, so a group may be only a fragment of its pathway.

- S-Adenosyl-L-homocysteine + H2O <=> Adenosine + L-Homocysteine in the cytosol. Adenosylhomocysteinase (EC 3.3.1.1), encoded by WP_085773136.1.
- 5-Methyltetrahydrofolate + L-Homocysteine => H+ + L-Methionine + 5,6,7,8-Tetrahydrofolate in the cytosol. Methionine synthase (EC 2.1.1.13), encoded by WP_085770443.1.
- ATP + H2O + L-Methionine => S-Adenosyl-L-methionine + Phosphate + Diphosphate in the cytosol. Methionine adenosyltransferase (EC 2.5.1.6), encoded by WP_085773420.1.
- H2O + L-Methionine => 2-Oxobutanoate + Ammonium + Methanethiol in the cytosol. Methionine g lyase (EC 4.4.1.11), encoded by WP_085770126.1.
- Hydrogen peroxide + L-Methionine => H2O + L-Methionine Sulfoxide in the cytosol. Methionine oxidation (spontaneous), spontaneous (no gene).
- L-Methionine Sulfoxide + Reduced thioredoxin => H2O + L-Methionine + Oxidized thioredoxin in the cytosol. L-methionine-S-oxide reductase (EC 1.8.4.14), encoded by WP_085773438.1 or (WP_085770371.1 and WP_085770383.1) or (WP_085770371.1 and WP_085772511.1).
- Hydrogen peroxide + L-Methionine => H2O + L-methionine-R-sulfoxide in the cytosol. Methionine oxidation 2 (spontaneous), spontaneous (no gene).
- L-methionine-R-sulfoxide + Reduced thioredoxin => H2O + L-Methionine + Oxidized thioredoxin in the cytosol. L-methionine-R-sulfoxide reductase (EC 1.8.4.14), encoded by WP_085770137.1 or WP_085773438.1 or (WP_085770383.1 and WP_085773807.1) or (WP_085772511.1 and WP_085773807.1).
- 5-Methyltetrahydrofolate + L-Homocysteine => L-Methionine + 5,6,7,8-Tetrahydrofolate in the cytosol. METS (EC 2.1.1.13), encoded by WP_085770443.1.
- Acetyl-CoA + L-Homoserine <=> CoA + O Acetyl L homoserine in the cytosol. Homoserine O trans acetylase (EC 2.3.1.31), encoded by WP_085770037.1 or WP_085771517.1 or (WP_085771902.1 and WP_085773694.1).
- Hydrogen sulfide + O Acetyl L homoserine => Acetate + H+ + L-Homocysteine in the cytosol. O acetylhomoserine  thiol  lyase (EC 2.5.1.49), encoded by WP_085770037.1 or WP_085771337.1 or WP_085771571.1.
- L-Homoserine + Succinyl-CoA => CoA + O-Succinyl-L-homoserine in the cytosol. Homoserine O-succinyltransferase (EC 2.3.1.46), encoded by WP_085771338.1.
- L-Cysteine + O-Succinyl-L-homoserine => L-Cystathionine + H+ + Succinate in the cytosol. O-succinylhomoserine lyase (L-cysteine) (EC 2.5.1.48), encoded by WP_085771571.1.
- L-Cystathionine + H2O => L-Homocysteine + Ammonium + Pyruvate in the cytosol. Cystathionine b-lyase (EC 4.4.1.8), encoded by WP_085771571.1 or WP_085773091.1.
- Hydrogen sulfide + O-Succinyl-L-homoserine => H+ + L-Homocysteine + Succinate in the cytosol. O-succinylhomoserine lyase (H2S) (EC 2.5.1.48), encoded by WP_085770037.1.

Genes: WP_085773136.1, WP_085770037.1, WP_085771337.1, WP_085771571.1, WP_085773091.1, WP_085771517.1, WP_085771902.1, WP_085773694.1, WP_085771338.1, WP_085773420.1, WP_085770126.1, WP_085770443.1, WP_085773438.1, WP_085770371.1, WP_085770383.1, WP_085772511.1, WP_085770137.1, WP_085773807.1

Subsystem: Methionine Metabolism